Organism: Sporomusa termitida. Proteins placed by automatic annotation (unreviewed entries).

Sub-pathway: XMP from xanthine
Step 1 of 1: xanthine phosphoribosyltransferase (EC 2.4.2.22). Genes: xpt (SPTER_37520, A0A517DY95)
  XMP + diphosphate = xanthine + 5-phospho-alpha-D-ribose 1-diphosphate [RHEA:10800]

Pathway: XMP biosynthesis via salvage pathway (purine metabolism) in Sporomusa termitida.
